Spliceosome - Procambarus clarkii (red swamp crayfish)
KEGG pathway pcla03040
Organism: Procambarus clarkii (red swamp crayfish) (Eukaryotes > Animals > other Arthropods > Crustaceans)
The steps and any description are KEGG's general ones. This genome's genes are matched to them by orthology.
Class: Genetic Information Processing > Transcription

After transcription, eukaryotic mRNA precursors contain protein-coding exons and noncoding introns. In the following splicing, introns are excised and exons are joined by a macromolecular complex, the spliceosome. The standard spliceosome is made up of five small nuclear ribonucleoproteins (snRNPs), U1, U2, U4, U5, and U6 snRNPs, and several spliceosome-associated proteins (SAPs). Spliceosomes are not a simple stable complex, but a dynamic family of particles that assemble on the mRNA precursor and help fold it into a conformation that allows transesterification to proceed. Various spliceosome forms (e.g. A-, B- and C-complexes) have been identified.

Genes
* 123762474: U1 spliceosomal RNA [K14276]
* 123772052: U1 spliceosomal RNA [K14276]
* 123757371: U2 spliceosomal RNA [K14277]
* 123753177: U2 spliceosomal RNA [K14277]
* 123748727: U4 spliceosomal RNA [K14278]
* 123748662: U4 spliceosomal RNA [K14278]
* 123748725: U4 spliceosomal RNA [K14278]
* 123763443: U4 spliceosomal RNA [K14278]
* 123750852: U5 spliceosomal RNA [K14279]
* 123761888: U6 spliceosomal RNA [K14280]
* 123745896: U6 spliceosomal RNA [K14280]
* Prp5 (123775298): probable ATP-dependent RNA helicase DDX46 isoform X1 [K12811; EC 5.6.2.7]
* Hel25E (123759021): spliceosome RNA helicase DDX39B [K12812; EC 5.6.2.7]
* l(2)37Cb (123758365): pre-mRNA-splicing factor ATP-dependent RNA helicase DHX16-like [K12813; EC 5.6.2.6]
* Prp16 (123747328): pre-mRNA-splicing factor ATP-dependent RNA helicase PRP16-like [K12815; EC 5.6.2.6]
* 123757813: pre-mRNA-processing factor 17-like [K12816]
* Prp18 (123774742): pre-mRNA-splicing factor 18-like [K12817]
* 123762732: ATP-dependent RNA helicase DEAH12, chloroplastic-like [K12818; EC 5.6.2.6]
* 123762733: ATP-dependent RNA helicase DEAH11, chloroplastic-like [K12818; EC 5.6.2.6]
* 123766459: ATP-dependent RNA helicase DHX8-like [K12818; EC 5.6.2.6]
* Slu7 (123773659): pre-mRNA-splicing factor SLU7-like [K12819]
* 123773763: pre-mRNA-splicing factor SLU7-like [K12819]
* Dhx15 (123745321): putative pre-mRNA-splicing factor ATP-dependent RNA helicase PRP1 isoform X1 [K12820; EC 5.6.2.6]
* SmB (123764225): small nuclear ribonucleoprotein-associated protein B-like [K11086]
* SmD1 (123746704): small nuclear ribonucleoprotein Sm D1-like [K11087]
* SmD2 (123757195): probable small nuclear ribonucleoprotein Sm D2 isoform X1 [K11096]
* SmE (123766414): probable small nuclear ribonucleoprotein E [K11097]
* 123756453: small nuclear ribonucleoprotein F-like [K11098]
* SNRPG (123761704): small nuclear ribonucleoprotein G-like [K11099]
* 123747326: U1 small nuclear ribonucleoprotein 70 kDa-like isoform X1 [K11093]
* 123765370: U1 small nuclear ribonucleoprotein 70 kDa-like [K11093]
* 123766992: cell surface glycoprotein 1-like [K11093]
* snf (123753998): U1 small nuclear ribonucleoprotein A-like [K11091]
* 123758349: U1 small nuclear ribonucleoprotein C-like isoform X1 [K11095]
* 123750239: U1 small nuclear ribonucleoprotein C-like [K11095]
* 123752898: U1 small nuclear ribonucleoprotein C-like [K11095]
* Prp40 (123760891): pre-mRNA-processing factor 40 homolog B-like isoform X1 [K12821]
* 123769484: RNA-binding protein 25-like isoform X1 [K12822]
* 123766409: ATP-dependent RNA helicase dbp2-like isoform X1 [K12823; EC 5.6.2.7]
* 123766410: probable ATP-dependent RNA helicase DDX5 isoform X1 [K12823; EC 5.6.2.7]
* 123766411: ATP-dependent RNA helicase dbp2-like isoform X1 [K12823; EC 5.6.2.7]
* 123764339: transcription elongation regulator 1-like isoform X1 [K12824]
* 123747376: RNA-binding protein cabeza-like isoform X1 [K13098]
* U2A (123770282): U2 small nuclear ribonucleoprotein A'-like [K11092]
* Sf3a1 (123764343): splicing factor 3A subunit 1-like [K12825]
* Sf3a2 (123757632): splicing factor 3A subunit 2-like [K12826]
* noi (123758693): splicing factor 3A subunit 3-like [K12827]
* 123775127: splicing factor 3B subunit 1-like isoform X1 [K12828]
* Sf3b2 (123767651): splicing factor 3B subunit 2-like [K12829]
* Sf3b3 (123764551): splicing factor 3B subunit 3-like [K12830]
* Spx (123763157): splicing factor 3B subunit 4-like [K12831]
* Sf3b5 (123745029): splicing factor 3B subunit 5-like [K12832]
* 123762139: splicing factor 3B subunit 6-like [K12833]
* Phf5a (123758690): PHD finger-like domain-containing protein 5A [K12834]
* 123756752: ATP-dependent RNA helicase DDX42-like isoform X1 [K12835; EC 5.6.2.7]
* 123770287: splicing factor U2AF 26 kDa subunit-like [K12836]
* 123747254: splicing factor U2af 38 kDa subunit-like [K12836]
* 123747380: splicing factor U2af 38 kDa subunit-like [K12836]
* 123769053: splicing factor U2AF 50 kDa subunit-like [K12837]
* 123754220: splicing factor U2AF 50 kDa subunit-like [K12837]
* 123754478: splicing factor U2AF 50 kDa subunit-like isoform X1 [K12837]
* hfp (123774314): poly(U)-binding-splicing factor PUF60-like isoform X1 [K12838]
* Spf30 (123744852): survival of motor neuron-related-splicing factor 30-like isoform X1 [K12839]
* Spf45 (123772908): splicing factor 45-like isoform X1 [K12840]
* 123745063: calcium homeostasis endoplasmic reticulum protein-like isoform X1 [K12841]
* 123763931: U2 snRNP-associated SURP motif-containing protein-like [K12842]
* 123775339: U6 snRNA-associated Sm-like protein LSm2 [K12621]
* LSm3 (123773143): U6 snRNA-associated Sm-like protein LSm3 [K12622]
* 123762061: U6 snRNA-associated Sm-like protein LSm4 [K12623]
* 123762090: U6 snRNA-associated Sm-like protein LSm5 [K12624]
* 123749675: U6 snRNA-associated Sm-like protein LSm6 isoform X1 [K12625]
* LSm7 (123765833): U6 snRNA-associated Sm-like protein LSm7 [K12626]
* 123759044: U6 snRNA-associated Sm-like protein LSm8 [K12627]
* Prp3 (123769833): U4/U6 small nuclear ribonucleoprotein Prp3-like [K12843]
* U4-U6-60K (123761305): U4/U6 small nuclear ribonucleoprotein Prp4-like [K12662]
* 123773488: peptidyl-prolyl cis-trans isomerase H-like isoform X1 [K09567; EC 5.2.1.8]
* Prp31 (123756733): LOW QUALITY PROTEIN: U4/U6 small nuclear ribonucleoprotein Prp31-like [K12844]
* 123764312: H/ACA ribonucleoprotein complex subunit 2-like [K12845]
* 123764313: NHP2-like protein 1 [K12845]
* Usp39 (123760141): U4/U6.U5 tri-snRNP-associated protein 2-like [K12847]
* 123758778: U4/U6.U5 tri-snRNP-associated protein 1-like [K11984]
* 123768927: zinc finger matrin-type protein 2-like [K12848]
* 123761354: pre-mRNA-splicing factor 38-like [K12849]
* 123772932: pre-mRNA-splicing factor 38A-like [K12849]
* 123747917: pre-mRNA-splicing factor 38A-like [K12849]
* 123747919: pre-mRNA-splicing factor 38A-like [K12849]
* 123747921: pre-mRNA-splicing factor 38A-like [K12849]
* 123747922: pre-mRNA-splicing factor 38A-like [K12849]
* 123747923: pre-mRNA-splicing factor 38A-like [K12849]
* 123747924: pre-mRNA-splicing factor 38A-like [K12849]
* 123747925: pre-mRNA-splicing factor 38A-like [K12849]
* 123748485: pre-mRNA-splicing factor 38-like [K12849]
* 123748541: pre-mRNA-splicing factor 38A-like [K12849]
* 123748542: pre-mRNA-splicing factor 38A-like [K12849]
* 123748631: pre-mRNA-splicing factor 38A-like [K12849]
* 123748632: pre-mRNA-splicing factor 38A-like [K12849]
* 123748728: pre-mRNA-splicing factor 38-like [K12849]
* 123748729: pre-mRNA-splicing factor 38-like [K12849]
* 123749377: pre-mRNA-splicing factor 38-like [K12849]
* 123750585: pre-mRNA-splicing factor 38A-like [K12849]
* 123750586: pre-mRNA-splicing factor 38A-like [K12849]
* 123751017: pre-mRNA-splicing factor 38A-like [K12849]
* 123751018: pre-mRNA-splicing factor 38-like [K12849]
* 123751019: pre-mRNA-splicing factor 38A-like [K12849]
* 123751183: pre-mRNA-splicing factor 38A-like [K12849]
* 123751184: pre-mRNA-splicing factor 38A-like [K12849]
* 123751185: pre-mRNA-splicing factor 38A-like [K12849]
* 123751801: pre-mRNA-splicing factor 38-like [K12849]
* 123752134: pre-mRNA-splicing factor 38A-like [K12849]
* 123753001: pre-mRNA-splicing factor 38-like [K12849]
* 123753002: pre-mRNA-splicing factor 38-like [K12849]
* 123753003: pre-mRNA-splicing factor 38-like [K12849]
* 123753005: pre-mRNA-splicing factor 38-like [K12849]
* 123753006: pre-mRNA-splicing factor 38A-like [K12849]
* 123753007: pre-mRNA-splicing factor 38-like [K12849]
* 123753008: pre-mRNA-splicing factor 38A-like [K12849]
* 123753009: pre-mRNA-splicing factor 38A-like [K12849]
* 123753010: pre-mRNA-splicing factor 38A-like [K12849]
* 123753011: pre-mRNA-splicing factor 38A-like [K12849]
* 123753014: pre-mRNA-splicing factor 38A-like [K12849]
* 123753016: pre-mRNA-splicing factor 38A-like [K12849]
* 123766271: pre-mRNA-splicing factor 38A-like [K12849]
* 123766325: pre-mRNA-splicing factor 38-like [K12849]
* 123771931: pre-mRNA-splicing factor 38B-like isoform X1 [K12850]
* 123758645: 116 kDa U5 small nuclear ribonucleoprotein component-like [K12852]
* Brr2 (123762672): U5 small nuclear ribonucleoprotein 200 kDa helicase-like [K12854; EC 5.6.2.6]
* Prp6 (123771484): pre-mRNA-processing factor 6-like [K12855]
* 123760319: pre-mRNA-processing-splicing factor 8 [K12856]
* 123759693: U5 small nuclear ribonucleoprotein 40 kDa protein-like [K12857]
* 123771714: probable ATP-dependent RNA helicase DDX23 isoform X1 [K12858; EC 5.6.2.7]
* 123762445: probable ATP-dependent RNA helicase DDX23 [K12858; EC 5.6.2.7]
* Dim1 (123772147): thioredoxin-like protein 4A isoform X1 [K12859]
* Prp19 (123747294): pre-mRNA-processing factor 19-like [K10599; EC 2.3.2.27]
* Cdc5 (123758427): cell division cycle 5-like protein [K12860]
* BCAS2 (123755785): pre-mRNA-splicing factor SPF27-like isoform X1 [K12861]
* Tango4 (123747024): pleiotropic regulator 1-like [K12862]
* 123745623: protein CWC15 homolog [K12863]
* c12.1 (123745624): spliceosome-associated protein CWC15 homolog [K12863]
* 123756788: beta-catenin-like protein 1 [K12864]
* 123759425: heat shock 70 kDa protein 1-like [K03283]
* 123759427: heat shock 70 kDa protein 1-like [K03283]
* 123760349: heat shock 70 kDa protein cognate 4-like [K03283]
* 123762431: heat shock cognate 71 kDa protein-like [K03283]
* 123763586: heat shock cognate 71 kDa protein-like isoform X1 [K03283]
* 123774880: heat shock 70 kDa protein-like [K03283]
* 123774884: heat shock 70 kDa protein-like [K03283]
* 123774888: heat shock 70 kDa protein-like [K03283]
* 123775010: heat shock cognate 70 kDa protein [K03283]
* 123775012: heat shock cognate 71 kDa protein-like [K03283]
* 123775013: heat shock cognate 70 kDa protein-like [K03283]
* PQBP1 (123747427): polyglutamine-binding protein 1-like isoform X1 [K12865]
* 123768227: WW domain-binding protein 11-like [K12866]
* Bx42 (123746612): puff-specific protein Bx42-like [K06063]
* fand (123774810): pre-mRNA-splicing factor syf1 homolog [K12867]
* 123774556: pre-mRNA-splicing factor syf2-like isoform X1 [K12868]
* 123773450: crooked neck-like protein 1 [K12869]
* 123751703: protein crooked neck-like [K12869]
* 123763294: pre-mRNA-splicing factor ISY1 homolog [K12870]
* Cypl (123771135): peptidyl-prolyl cis-trans isomerase-like 1 [K12733; EC 5.2.1.8]
* 123763181: peptidyl-prolyl cis-trans isomerase E-like isoform X1 [K09564; EC 5.2.1.8]
* 123763218: coiled-coil domain-containing protein 12-like [K12871]
* 123763589: pre-mRNA-splicing factor RBM22-like isoform X1 [K12872]
* l(1)10Bb (123760661): protein BUD31 homolog [K12873]
* 123772218: RNA helicase aquarius-like [K12874]
* 123772875: eukaryotic initiation factor 4A-III [K13025; EC 5.6.2.7]
* tsu (123768296): RNA-binding protein 8A-like isoform X1 [K12876]
* mago (123772878): protein mago nashi homolog [K12877]
* Hpr1 (123767328): THO complex subunit 1-like isoform X1 [K12878]
* tho2 (123755915): THO complex subunit 2-like isoform X1 [K12879]
* tex (123758667): THO complex subunit 3-like [K12880]
* 123757642: THO complex subunit 4D-like [K12881]
* 123752487: THO complex subunit 4-like [K12881]
* 123755619: aly/REF export factor 2-like [K12881]
* Ref1 (123766807): THO complex subunit 4-like isoform X1 [K12881]
* Cbp80 (123744858): nuclear cap-binding protein subunit 1-like [K12882]
* 123758346: nuclear cap-binding protein subunit 2-like isoform X1 [K12883]
* 123758381: heterogeneous nuclear ribonucleoprotein 87F-like isoform X1 [K12741]
* HnRNP-K (123762998): heterogeneous nuclear ribonucleoprotein K-like isoform X1 [K12886]
* SF2 (123770663): serine/arginine-rich splicing factor 1B-like isoform X1 [K12890]
* 123746008: uncharacterized protein LOC123746008 [K12891]
* SC35 (123764627): serine/arginine-rich splicing factor 2-like isoform X1 [K12891]
* 123761006: serine-arginine protein 55-like isoform X1 [K12893]
* 123748291: serine/arginine-rich splicing factor 4-like [K12893]
* 123751617: serine/arginine-rich splicing factor 4-like [K12893]
* 123755409: serine/arginine-rich splicing factor 5-like isoform X1 [K12893]
* 123766696: serine/arginine-rich splicing factor 5-like [K12893]
* 123763152: serine/arginine-rich splicing factor 7-like isoform X1 [K12896]
* 123774628: RNA-binding protein 1-like isoform X1 [K12896]
* 123766937: arginine/serine-rich coiled-coil protein 2-like isoform X1 [K12896]
* 123773585: serine/arginine-rich splicing factor 3-like [K12896]
* 123768947: transformer-2 protein homolog alpha-like isoform X1 [K12897]
* 123775147: transformer-2 protein homolog alpha-like isoform X1 [K12897]
